Organism: Zea mays Il14H
Source: MaizeGDB_E2P2_Il14H E2P2 pathway table (computationally predicted pathway/genome database)

Reaction steps:
1. UDP-α-D-xylose + a (1→4)-β-D-xylan => UDP + a (1→4)-β-D-xylan (EC 2.4.2.24)
   enzyme: 1,4-beta-D-xylan synthase, encoded by Zm00028ab013430, Zm00028ab024860, Zm00028ab037820, Zm00028ab043800, Zm00028ab048440, Zm00028ab069170, Zm00028ab089060, Zm00028ab092680, Zm00028ab108880, Zm00028ab114200, Zm00028ab126270, Zm00028ab160750, Zm00028ab177380, Zm00028ab232010, Zm00028ab248590, Zm00028ab272010, Zm00028ab280480, Zm00028ab303280, Zm00028ab305580, Zm00028ab305590, Zm00028ab315410, Zm00028ab332370, Zm00028ab332390, Zm00028ab332420, Zm00028ab341450, Zm00028ab352310, Zm00028ab355330, Zm00028ab364760, Zm00028ab389100, Zm00028ab392370, Zm00028ab407250, Zm00028ab420760, Zm00028ab426930, Zm00028ab430740, Zm00028ab444610
2. UDP-α-D-glucuronate + a (1→4)-β-D-xylan => a glucuronoxylan + UDP (EC 2.4.1)
   no enzyme is linked to this step in the database
3. UDP-β-L-arabinopyranose + a (1→4)-β-D-xylan => an arabinoxylan + UDP (EC 2.4.2)
   no enzyme is linked to this step in the database
   follows step 1

Genes (35): Zm00028ab013430, Zm00028ab024860, Zm00028ab037820, Zm00028ab043800, Zm00028ab048440, Zm00028ab069170, Zm00028ab089060, Zm00028ab092680, Zm00028ab108880, Zm00028ab114200, Zm00028ab126270, Zm00028ab160750, Zm00028ab177380, Zm00028ab232010, Zm00028ab248590, Zm00028ab272010, Zm00028ab280480, Zm00028ab303280, Zm00028ab305580, Zm00028ab305590, Zm00028ab315410, Zm00028ab332370, Zm00028ab332390, Zm00028ab332420, Zm00028ab341450, Zm00028ab352310, Zm00028ab355330, Zm00028ab364760, Zm00028ab389100, Zm00028ab392370, Zm00028ab407250, Zm00028ab420760, Zm00028ab426930, Zm00028ab430740, Zm00028ab444610

Pathway name: xylan biosynthesis

Identifier: PWY-5800
Pathway class: Secondary Cell Wall
Linked pathways: UDP-α-D-xylose -> UDP-α-D-xylose biosynthesis
Evidence in the reference record: experimental
References: PMID 17944810

Summary (from the reference record of this pathway):
Xylans are a major group of hemicellulose present in the plant cell wall especially in the secondary cell wall and considered to be the second most abundant biopolymer in the plant kingdom. They consist of an β-(1- 4) linked D-xylosyl back bone partially substituted on C2 or C3 position with α- linked L-arabinose or acetyl esters or 4-O-methyl D-glucuronate or D-glucuronate. The ratio and type of substitution vary from plant to plant and even between cell types with in the same plant. While the primary cell walls of dicot plants have α-D-glucuronate (GlcA) and/or 4-O-methyl-α-D-glucuronate (4-O-Me-GlcA) residues as at O-2 of one out of every 6 to 12 xylosyl residue, the xylans in primary walls of grasses have abundant α-L-arabinofuranosyl side chains attached through (1-3) and (1-2) linkages and have only a small amount of glucuronosyl side chains[PMID 11469588].
